A KEGG organism pathway
Organism: Streptomyces mobaraensis (Prokaryotes > Bacteria > Actinomycetota > Streptomyces)
Projected from a reference pathway through KEGG orthologs, so not all of it need apply to this organism.
Only part of this genome's gene assignments is listed here.

Reaction sequence 1 (genes listed for only part of it)
(1) Palmitoyl-CoA => trans-Hexadec-2-enoyl-CoA. Palmitoyl-CoA + FAD <=> trans-Hexadec-2-enoyl-CoA + FADH2 (R01279, EC 1.3.8.7, 1.3.8.8). Catalysed by acyl-CoA dehydrogenase: J7W19_00745, J7W19_14410; long-chain-acyl-CoA dehydrogenase: J7W19_11345, J7W19_27085.
(2) trans-Hexadec-2-enoyl-CoA <=> (S)-3-Hydroxyhexadecanoyl-CoA. (S)-3-Hydroxyhexadecanoyl-CoA <=> trans-Hexadec-2-enoyl-CoA + H2O (R04738, EC 4.2.1.17). Catalysed by enoyl-CoA hydratase: J7W19_22690, J7W19_27720; 3-hydroxyacyl-CoA dehydrogenase / enoyl-CoA hydratase / 3-hydroxybutyryl-CoA epimerase: J7W19_27095.
(3) (S)-3-Hydroxyhexadecanoyl-CoA <=> 3-Oxopalmitoyl-CoA. (S)-3-Hydroxyhexadecanoyl-CoA + NAD+ <=> 3-Oxopalmitoyl-CoA + NADH + H+ (R04737, EC 1.1.1.35). Catalysed by 3-hydroxyacyl-CoA dehydrogenase / enoyl-CoA hydratase / 3-hydroxybutyryl-CoA epimerase: J7W19_27095.
(4) 3-Oxopalmitoyl-CoA <=> Tetradecanoyl-CoA + Acetyl-CoA. Tetradecanoyl-CoA + Acetyl-CoA <=> CoA + 3-Oxopalmitoyl-CoA (R03991, EC 2.3.1.16). Catalysed by acetyl-CoA acyltransferase: J7W19_24980.
(5) Tetradecanoyl-CoA => trans-Tetradec-2-enoyl-CoA. Tetradecanoyl-CoA + FAD <=> trans-Tetradec-2-enoyl-CoA + FADH2 (R03990, EC 1.3.8.7, 1.3.8.8). Catalysed by acyl-CoA dehydrogenase: J7W19_00745, J7W19_14410; long-chain-acyl-CoA dehydrogenase: J7W19_11345, J7W19_27085.
(6) trans-Tetradec-2-enoyl-CoA <=> (S)-3-Hydroxytetradecanoyl-CoA. (S)-3-Hydroxytetradecanoyl-CoA <=> trans-Tetradec-2-enoyl-CoA + H2O (R04740, EC 4.2.1.17). Catalysed by enoyl-CoA hydratase: J7W19_22690, J7W19_27720; 3-hydroxyacyl-CoA dehydrogenase / enoyl-CoA hydratase / 3-hydroxybutyryl-CoA epimerase: J7W19_27095.
(7) (S)-3-Hydroxytetradecanoyl-CoA <=> 3-Oxotetradecanoyl-CoA. (S)-3-Hydroxytetradecanoyl-CoA + NAD+ <=> 3-Oxotetradecanoyl-CoA + NADH (R04739, EC 1.1.1.35). Catalysed by 3-hydroxyacyl-CoA dehydrogenase / enoyl-CoA hydratase / 3-hydroxybutyryl-CoA epimerase: J7W19_27095.
(8) 3-Oxotetradecanoyl-CoA <=> Lauroyl-CoA + Acetyl-CoA. Lauroyl-CoA + Acetyl-CoA <=> CoA + 3-Oxotetradecanoyl-CoA (R03858, EC 2.3.1.16). Catalysed by acetyl-CoA acyltransferase: J7W19_24980.
(9) Lauroyl-CoA => 2-trans-Dodecenoyl-CoA. Lauroyl-CoA + FAD <=> 2-trans-Dodecenoyl-CoA + FADH2 (R03857, EC 1.3.8.7, 1.3.8.8). Catalysed by acyl-CoA dehydrogenase: J7W19_00745, J7W19_14410; long-chain-acyl-CoA dehydrogenase: J7W19_11345, J7W19_27085.
(10) 2-trans-Dodecenoyl-CoA <=> (S)-3-Hydroxydodecanoyl-CoA. (S)-3-Hydroxydodecanoyl-CoA <=> 2-trans-Dodecenoyl-CoA + H2O (R04170, EC 4.2.1.17). Catalysed by enoyl-CoA hydratase: J7W19_22690, J7W19_27720; 3-hydroxyacyl-CoA dehydrogenase / enoyl-CoA hydratase / 3-hydroxybutyryl-CoA epimerase: J7W19_27095.
(11) (S)-3-Hydroxydodecanoyl-CoA <=> 3-Oxododecanoyl-CoA. (S)-3-Hydroxydodecanoyl-CoA + NAD+ <=> 3-Oxododecanoyl-CoA + NADH + H+ (R04741, EC 1.1.1.35). Catalysed by 3-hydroxyacyl-CoA dehydrogenase / enoyl-CoA hydratase / 3-hydroxybutyryl-CoA epimerase: J7W19_27095.
(12) 3-Oxododecanoyl-CoA <=> Decanoyl-CoA + Acetyl-CoA. Decanoyl-CoA + Acetyl-CoA <=> CoA + 3-Oxododecanoyl-CoA (R04742, EC 2.3.1.16). Catalysed by acetyl-CoA acyltransferase: J7W19_24980.
(13) Decanoyl-CoA => trans-Dec-2-enoyl-CoA. Decanoyl-CoA + FAD <=> trans-Dec-2-enoyl-CoA + FADH2 (R04754, EC 1.3.8.7, 1.3.8.8). Catalysed by acyl-CoA dehydrogenase: J7W19_00745, J7W19_14410; long-chain-acyl-CoA dehydrogenase: J7W19_11345, J7W19_27085.
(14) trans-Dec-2-enoyl-CoA <=> (S)-Hydroxydecanoyl-CoA. (S)-Hydroxydecanoyl-CoA <=> trans-Dec-2-enoyl-CoA + H2O (R04744, EC 4.2.1.17). Catalysed by enoyl-CoA hydratase: J7W19_22690, J7W19_27720; 3-hydroxyacyl-CoA dehydrogenase / enoyl-CoA hydratase / 3-hydroxybutyryl-CoA epimerase: J7W19_27095.
(15) (S)-Hydroxydecanoyl-CoA <=> 3-Oxodecanoyl-CoA. Reaction R04743.
(16) 3-Oxodecanoyl-CoA <=> Octanoyl-CoA + Acetyl-CoA. Octanoyl-CoA + Acetyl-CoA <=> CoA + 3-Oxodecanoyl-CoA (R03778, EC 2.3.1.16). Catalysed by acetyl-CoA acyltransferase: J7W19_24980.
(17) Octanoyl-CoA => trans-Oct-2-enoyl-CoA. Octanoyl-CoA + FAD <=> trans-Oct-2-enoyl-CoA + FADH2 (R03777, EC 1.3.8.7, 1.3.8.8). Catalysed by acyl-CoA dehydrogenase: J7W19_00745, J7W19_14410; long-chain-acyl-CoA dehydrogenase: J7W19_11345, J7W19_27085.
(18) trans-Oct-2-enoyl-CoA <=> (S)-3-Hydroxyoctanoyl-CoA. (S)-3-Hydroxyoctanoyl-CoA <=> trans-Oct-2-enoyl-CoA + H2O (R04746, EC 4.2.1.17). Catalysed by enoyl-CoA hydratase: J7W19_22690, J7W19_27720; 3-hydroxyacyl-CoA dehydrogenase / enoyl-CoA hydratase / 3-hydroxybutyryl-CoA epimerase: J7W19_27095.
(19) (S)-3-Hydroxyoctanoyl-CoA <=> 3-Oxooctanoyl-CoA. (S)-3-Hydroxyoctanoyl-CoA + NAD+ <=> 3-Oxooctanoyl-CoA + NADH + H+ (R04745, EC 1.1.1.35). Catalysed by 3-hydroxyacyl-CoA dehydrogenase / enoyl-CoA hydratase / 3-hydroxybutyryl-CoA epimerase: J7W19_27095.
(20) 3-Oxooctanoyl-CoA <=> Hexanoyl-CoA + Acetyl-CoA. Hexanoyl-CoA + Acetyl-CoA <=> CoA + 3-Oxooctanoyl-CoA (R04747, EC 2.3.1.16). Catalysed by acetyl-CoA acyltransferase: J7W19_24980.
(21) Hexanoyl-CoA => trans-Hex-2-enoyl-CoA. Hexanoyl-CoA + FAD <=> trans-Hex-2-enoyl-CoA + FADH2 (R04751, EC 1.3.8.7, 1.3.8.8). Catalysed by acyl-CoA dehydrogenase: J7W19_00745, J7W19_14410; long-chain-acyl-CoA dehydrogenase: J7W19_11345, J7W19_27085.
(22) trans-Hex-2-enoyl-CoA <=> (S)-Hydroxyhexanoyl-CoA. (S)-Hydroxyhexanoyl-CoA <=> trans-Hex-2-enoyl-CoA + H2O (R04749, EC 4.2.1.17). Catalysed by enoyl-CoA hydratase: J7W19_22690, J7W19_27720; 3-hydroxyacyl-CoA dehydrogenase / enoyl-CoA hydratase / 3-hydroxybutyryl-CoA epimerase: J7W19_27095.
(23) (S)-Hydroxyhexanoyl-CoA <=> 3-Oxohexanoyl-CoA. (S)-Hydroxyhexanoyl-CoA + NAD+ <=> 3-Oxohexanoyl-CoA + NADH + H+ (R04748, EC 1.1.1.35). Catalysed by 3-hydroxyacyl-CoA dehydrogenase / enoyl-CoA hydratase / 3-hydroxybutyryl-CoA epimerase: J7W19_27095.
(24) 3-Oxohexanoyl-CoA <=> Butanoyl-CoA + Acetyl-CoA. Acetyl-CoA + Butanoyl-CoA <=> CoA + 3-Oxohexanoyl-CoA (R01177, EC 2.3.1.16, 2.3.1.9). Catalysed by acetyl-CoA C-acetyltransferase: J7W19_12535, J7W19_22385, J7W19_27090; acetyl-CoA acyltransferase: J7W19_24980.
(25) Butanoyl-CoA => Crotonoyl-CoA. Butanoyl-CoA + FAD <=> FADH2 + Crotonoyl-CoA (R01175, EC 1.3.8.7). Catalysed by acyl-CoA dehydrogenase: J7W19_00745, J7W19_14410.
(26) Crotonoyl-CoA <=> (S)-3-Hydroxybutanoyl-CoA. (S)-3-Hydroxybutanoyl-CoA <=> Crotonoyl-CoA + H2O (R03026, EC 4.2.1.17). Catalysed by enoyl-CoA hydratase: J7W19_22690, J7W19_27720; 3-hydroxyacyl-CoA dehydrogenase / enoyl-CoA hydratase / 3-hydroxybutyryl-CoA epimerase: J7W19_27095.
(27) (S)-3-Hydroxybutanoyl-CoA <=> Acetoacetyl-CoA. (S)-3-Hydroxybutanoyl-CoA + NAD+ <=> Acetoacetyl-CoA + NADH + H+ (R01975, EC 1.1.1.35). Catalysed by 3-hydroxyacyl-CoA dehydrogenase / enoyl-CoA hydratase / 3-hydroxybutyryl-CoA epimerase: J7W19_27095.
(28) Acetoacetyl-CoA <=> Acetyl-CoA. 2 Acetyl-CoA <=> CoA + Acetoacetyl-CoA (R00238, EC 2.3.1.16, 2.3.1.9). Catalysed by acetyl-CoA C-acetyltransferase: J7W19_12535, J7W19_22385, J7W19_27090; acetyl-CoA acyltransferase: J7W19_24980.

Further reactions
  Hexadecanoic acid <=> Palmitoyl-CoA. ATP + Hexadecanoic acid + CoA <=> AMP + Palmitoyl-CoA + Diphosphate (R01280, EC 6.2.1.3). Catalysed by long-chain-fatty-acid---CoA ligase: J7W19_08415, J7W19_10375, J7W19_12590, J7W19_14485, J7W19_26910.
  (S)-3-Hydroxybutanoyl-CoA <=> (R)-3-Hydroxybutanoyl-CoA (R03276, EC 5.1.2.3). Catalysed by 3-hydroxyacyl-CoA dehydrogenase / enoyl-CoA hydratase / 3-hydroxybutyryl-CoA epimerase: J7W19_27095.
  Glutaryl-CoA => Crotonoyl-CoA. Glutaryl-CoA + FAD <=> FADH2 + Crotonoyl-CoA + CO2 (R02487, EC 1.3.8.6). Catalysed by glutaryl-CoA dehydrogenase: J7W19_06595, J7W19_28335.
  Primary alcohol <=> Aldehyde. Primary alcohol + NAD+ <=> Aldehyde + NADH + H+ (R00623, EC 1.1.1.1). Catalysed by S-(hydroxymethyl)glutathione dehydrogenase / alcohol dehydrogenase: J7W19_06370; acetaldehyde dehydrogenase / alcohol dehydrogenase: adhE (J7W19_00575).
  Aldehyde <=> Fatty acid. Aldehyde + NAD+ + H2O <=> Fatty acid + NADH + H+ (R00631, EC 1.2.1.3). Catalysed by aldehyde dehydrogenase (NAD+): J7W19_06380, J7W19_17925, J7W19_20225.
  Oxidized rubredoxin => Reduced rubredoxin. 2 Reduced rubredoxin + NAD+ + H+ <=> 2 Oxidized rubredoxin + NADH (R02000, EC 1.18.1.3). Catalysed by 3-phenylpropionate/trans-cinnamate dioxygenase ferredoxin reductase component: J7W19_08295, J7W19_09985.

The pathway described above: Fatty acid degradation - Streptomyces mobaraensis
KEGG pathway smob00071
Class: Metabolism > Lipid metabolism

Modules complete in this genome
  beta-Oxidation, acyl-CoA synthesis (M00086)
  beta-Oxidation (M00087)
